N-acetylneuraminate degradation in Ketogulonicigenium vulgare WSH-001

Class: Amino-sugar metabolism. Proteins placed by automatic annotation (unreviewed entries).

Sub-pathway: D-fructose 6-phosphate from N-acetylneuraminate
Step 3 of 5: N-acylglucosamine-6-phosphate 2-epimerase (EC 5.1.3.9); N-acylmannosamine kinase (EC 2.7.1.60). Genes: nanE (KVU_2003, F9Y4V8)
  an N-acyl-D-glucosamine 6-phosphate = an N-acyl-D-mannosamine 6-phosphate [RHEA:23932]
  an N-acyl-D-mannosamine + ATP = an N-acyl-D-mannosamine 6-phosphate + ADP + H(+) [RHEA:23832]
